Organism: Fusarium subglutinans. Proteins placed by automatic annotation (unreviewed entries).

Member: tRNA (guanine(46)-N(7))-methyltransferase (EC 2.1.1.33). Genes: TRM8 (FSUBG_2600, A0A8H5V578)
  guanosine(46) in tRNA + S-adenosyl-L-methionine = N(7)-methylguanosine(46) in tRNA + S-adenosyl-L-homocysteine [RHEA:42708]
Other members. Genes: FSUBG_8290 (A0A8H5UVS8)

Pathway: N(7)-methylguanine-tRNA biosynthesis (trna modification) in Fusarium subglutinans.
